AGORA2 Tessaracoccus massiliensis SIT6: Reactions with no subsystem
Organism: Tessaracoccus massiliensis SIT6
18 reactions and 41 genes.

- ADP [cytosol] + 4 H+ [extracellular space] + phosphate [cytosol] -> ATP [cytosol] + H2O [cytosol] + 3 H+ [cytosol]. ATP synthase (four protons for one ATP) (EC 3.6.3.14), encoded by unknown gene and BN1186_RS13300 and unknown genes and BN1186_RS13310 and BN1186_RS13295 and BN1186_RS13305 and BN1186_RS13290.
- 2 H+ [cytosol] + 0.5 O2 [cytosol] + Ubiquinol-8 [cytosol] -> H2O [cytosol] + 2 H+ [extracellular space] + Ubiquinone-8 [cytosol]. cytochrome oxidase bd (ubiquinol-8: 2 protons) (EC 1.10.3.14), encoded by (BN1186_RS03555 and BN1186_RS03560) or unknown genes and (BN1186_RS04505 or BN1186_RS01620) and unknown genes or (BN1186_RS14355 and unknown genes and BN1186_RS14360 and unknown gene) or (BN1186_RS03575 and BN1186_RS03570 and unknown genes.
- Hydrogen [cytosol] + 2 H+ [cytosol] + Ubiquinone-8 [cytosol] -> 2 H+ [extracellular space] + Ubiquinol-8 [cytosol]. hydrogenase (ubiquinone-8: 2 protons) (EC 1.12.99.6), encoded by unknown genes and BN1186_RS03555 and unknown genes.
- H+ + NADH + Ubiquinone-8 -> NAD+ + Ubiquinol-8 in the cytosol. NADH dehydrogenase (ubiquinone-8 ) (EC 1.6.5.3), encoded by BN1186_RS00495.
- 4.5 H+ [cytosol] + NADH [cytosol] + Ubiquinone-8 [cytosol] -> 3.5 H+ [extracellular space] + NAD+ [cytosol] + Ubiquinol-8 [cytosol]. NADH dehydrogenase (ubiquinone-8 & 3.5 protons) (EC 1.6.5.3), encoded by BN1186_RS01935 and BN1186_RS01930 and (BN1186_RS01950 or BN1186_RS07100) and BN1186_RS01915 and BN1186_RS01920 and BN1186_RS01955 and (BN1186_RS15365 or BN1186_RS01925) and BN1186_RS01905 and BN1186_RS01940 and (BN1186_RS15375 or BN1186_RS01960) and BN1186_RS01910 and BN1186_RS01900 and BN1186_RS01965 and BN1186_RS01945.
- 2 H+ [cytosol] + Nitrate [cytosol] + Ubiquinol-8 [cytosol] -> H2O [cytosol] + 2 H+ [extracellular space] + Nitrite [cytosol] + Ubiquinone-8 [cytosol]. Nitrate reductase (Ubiquinol-8) (EC 1.7.99.4), encoded by BN1186_RS02235 and BN1186_RS02230 and BN1186_RS02220 and BN1186_RS02225.
- 6 Ferricytochrome c + 2 H2O + Ammonium <-> 6 Ferrocytochrome C + 8 H+ + Nitrite in the cytosol. Cytochrome c nitrite reductase (EC 1.7.2.2), encoded by BN1186_RS02325.
- 2 Ferrocytochrome C + 2 H+ + 0.5 O2 -> 2 Ferricytochrome c + H2O in the cytosol. cytochrome-c oxidase (2 protons) (EC 1.9.3.1), encoded by BN1186_RS14405 or BN1186_RS14400 or BN1186_RS12795 or BN1186_RS12795 or BN1186_RS14345.
- 2 Ferrocytochrome C [cytosol] + 6 H+ [cytosol] + 0.5 O2 [cytosol] -> 2 Ferricytochrome c [cytosol] + H2O [cytosol] + 4 H+ [extracellular space]. cytochrome-c oxidase (H+/e- = 2) (EC 1.9.3.1), encoded by BN1186_RS14400 and BN1186_RS14345 and BN1186_RS14405 and unknown gene.
- 2 H+ [cytosol] + Menaquinol 8 [cytosol] + 0.5 O2 [cytosol] -> H2O [cytosol] + 2 H+ [extracellular space] + Menaquinone 8 [cytosol]. cytochrome oxidase bd (menaquinol-8: 2 protons) (EC 1.10.3.12), encoded by BN1186_RS14360 or BN1186_RS03555 or BN1186_RS14355 or BN1186_RS03560 or (BN1186_RS01620 or BN1186_RS04505).
- H+ + Menaquinone 8 + NADH -> Menaquinol 8 + NAD+ in the cytosol. NADH dehydrogenase (menaquinone-8 & 0 protons) (EC 1.6.5.3), encoded by BN1186_RS00495.
- Dimethyl sulfoxide + Menaquinol 8 -> Dimethyl sulfide + H2O + Menaquinone 8 in the cytosol. Dimethyl sulfoxide reductase (Menaquinol 8) (EC 1.8.5.3), encoded by BN1186_RS05865 and unknown genes.
- 0.0079397 10-Formyltetrahydrofolate + 0.0079397 2-Demethylmenaquinone 8 + 0.0079397 5-Methyltetrahydrofolate + 0.0079397 acyl carrier protein + 0.0018061 Peptidoglycan polymer (n subunits) + 0.0079397 Adenosylcobalamin + 0.0018061 Anteisoheptadecanoyllipoteichoic acid (n=24), linked, unsubstituted + 0.0018061 Anteisoheptadecanoyllipoteichoic acid (n=24), linked, N-acetyl-D-glucosamine + 0.0018061 Anteisoheptadecanoyllipoteichoic acid (n=24), linked, D-alanine substituted + 0.0018061 Anteisoheptadecanoyllipoteichoic acid (n=24), linked, glucose substituted + 0.26756 L-alanine + 0.0079397 S-Adenosyl-L-methionine + 0.1934 L-arginine + 0.14833 L-asparagine + 0.14833 L-aspartate + 41.2914 ATP + 0.0079397 calcium(2+) + 0.0079397 Chloride + 0.0085871 cardiolipin (tetraoctadecanoyl, n-C18:0) + 0.0085871 cardiolipin (14-methyl-hexadecanoyl, anteiso-C17) + 0.0085871 cardiolipin (15-methyl-hexadecanoyl, iso-C17) + 0.0079397 CoA + 0.0079397 Co2+ + 0.026124 CTP + 0.0079397 Cu2+ + 0.056954 L-cysteine + 0.0086516 dATP + 0.018217 dCTP + 0.018217 dGTP + DNA replication + 0.0086516 dTTP + 0.0079397 FAD + 0.0079397 Fe2+ + 0.0079397 Fe3+ + 0.261 L-glutamine + 0.261 L-glutamate + 0.40933 Glycine + 0.0018061 glycerol teichoic acid (n=45), linked, unsubstituted + 0.0018061 glycerol teichoic acid (n=45), linked, D-ala substituted + 0.0018061 glycerol teichoic acid (n=45), linked, glucose substituted + 0.0079397 Reduced glutathione + 0.042403 GTP + 41.257 H+ + 0.081948 L-histidine + 0.0018061 Isoheptadecanoyllipoteichoic acid (n=24), linked, unsubstituted + 0.0018061 Isoheptadecanoyllipoteichoic acid (n=24), linked, N-acetyl-D-glucosamine + 0.0018061 Isoheptadecanoyllipoteichoic acid (n=24), linked, D-alanine substituted + 0.0018061 Isoheptadecanoyllipoteichoic acid (n=24), linked, glucose substituted + 0.27043 L-isoleucine + 0.0079397 potassium + 0.34746 L-leucine + 0.3237 L-lysine + 0.1135 L-methionine + 0.0079397 magnesium + 0.0079397 Mn2+ + 0.0079397 Menaquinone 8 + 0.0079397 NAD+ + 0.0079397 NADP+ + 0.0085871 phosphatidylethanolamine (dioctadecanoyl, n-C18:0) + 0.0085871 Phosphatidylethanolamine (14-methyl-hexadecanoyl, anteiso-C17) + 0.0085871 Phosphatidylethanolamine (15-methyl-hexadecanoyl, iso-C17) + 0.0085871 Phosphatidylglycerol (dioctadecanoyl, n-C18:0) + 0.0085871 Phosphatidylglycerol (14-methyl-hexadecanoyl, anteiso-C17) + 0.0085871 Phosphatidylglycerol (15-methyl-hexadecanoyl, iso-C17) + 0.17619 L-phenylalanine + 0.0079397 Protoheme + 0.16103 L-proline + Protein biosynthesis + 0.0079397 Putrescine + 0.0079397 Pyridoxal 5-phosphate + 0.0079397 Ubiquinone-8 + 0.0079397 Riboflavin + RNA transcription + 0.21675 L-serine + 0.0079397 Siroheme + 0.0079397 sulfate + 0.0079397 Spermidine + 0.0018061 Stearoyllipoteichoic acid (n=24), linked, unsubstituted + 0.0018061 Stearoyllipoteichoic acid (n=24), linked, N-acetyl-D-glucosamine + 0.0018061 Stearoyllipoteichoic acid (n=24), linked, D-alanine substituted + 0.0018061 Stearoyllipoteichoic acid (n=24), linked, glucose substituted + 0.0018061 minor teichoic acid (acetylgalactosamine glucose phosphate, n=30) + 0.0079397 5,6,7,8-Tetrahydrofolate + 0.0079397 Thiamine diphosphate + 0.18684 L-threonine + 0.054496 L-tryptophan + 0.11104 L-tyrosine + 0.0018061 Undecaprenyl diphosphate + 0.028225 UTP + 0.30772 L-valine + 0.0079397 Zinc -> 0.0072242 Peptidoglycan polymer (n-1 subunits) + 41.257 ADP + 0.0079397 apoprotein + Produced biomass + 0.0079397 Cobinamide + 0.0079397 5,6-Dimethylbenzimidazole + 45.354 H2O + 41.2491 phosphate + 0.18488 Diphosphate in the cytosol. bio1, no gene assigned.
- 2 H+ [cytosol] + Menaquinol 8 [cytosol] + Nitrate [cytosol] -> H2O [cytosol] + 2 H+ [extracellular space] + Menaquinone 8 [cytosol] + Nitrite [cytosol]. Nitrate reductase (Menaquinol-8) (EC 1.7.99.4), encoded by BN1186_RS02235 and BN1186_RS02220 and BN1186_RS02225 and BN1186_RS02230.
- H+ + Menaquinol 8 + Trimethylamine N-oxide -> H2O + Menaquinone 8 + trimethylamine in the cytosol. Trimethylamine N-oxide reductase (menaquinol 8) (EC 1.6.6.9), encoded by BN1186_RS05865 and unknown genes.
- 2-Demethylmenaquinol 8 + Dimethyl sulfoxide -> 2-Demethylmenaquinone 8 + Dimethyl sulfide + H2O in the cytosol. Dimethyl sulfoxide reductase (Demethylmenaquinol 8) (EC 1.8.5.3), encoded by unknown genes and BN1186_RS05865.
- 2-Demethylmenaquinone 8 + H+ + NADH -> 2-Demethylmenaquinol 8 + NAD+ in the cytosol. NADH dehydrogenase (demethylmenaquinone-8 & 0 protons) (EC 1.6.5.3), encoded by BN1186_RS00495.
- 2-Demethylmenaquinol 8 + H+ + Trimethylamine N-oxide -> 2-Demethylmenaquinone 8 + H2O + trimethylamine in the cytosol. Trimethylamine N-oxide reductase (demethylmenaquinol 8) (EC 1.6.6.9), encoded by BN1186_RS05865 and unknown genes.